Pathway: Folate transport and metabolism - Bradymonas sediminis
KEGG pathway bsed04981
Organism: Bradymonas sediminis (Prokaryotes > Bacteria > Deltaproteobacteria > Bradymonas)
The steps and any description are KEGG's general ones. This genome's genes are matched to them by orthology.
Only part of this genome's gene assignments is listed here.
Class: Organismal Systems > Digestive system

Genes:
* DN745_02970: dihydrofolate reductase [K00287; EC 1.5.1.3]
* DN745_18740: methionine synthase [K00548; EC 2.1.1.13]
* DN745_02965: thymidylate synthase [K00560; EC 2.1.1.45]
* glyA (DN745_18410): serine hydroxymethyltransferase [K00600; EC 2.1.2.1]
* DN745_03880: 5-formyltetrahydrofolate cyclo-ligase [K01934; EC 6.3.3.2]
